L-threonine degradation via oxydo-reductase pathway in Aureicoccus marinus

Class: Amino-acid degradation. Proteins placed by automatic annotation (unreviewed entries).

Sub-pathway: glycine from L-threonine
Step 2 of 2: glycine C-acetyltransferase (EC 2.3.1.29). Genes: kbl (BST99_11860, A0A2S7T8R0)
  glycine + acetyl-CoA = (2S)-2-amino-3-oxobutanoate + CoA [RHEA:20736]
